Organism: Helianthus annuus
Source: MapMan bin assignment (PLAZA 5.0)

Genes assigned to this bin (3):
- HanXRQChr08g0208051
- HanXRQChr05g0143791
- HanXRQChr11g0331861

MapMan bin: Protein translocation > chloroplast > thylakoid membrane SRP insertion system > membrane insertase (ALB3/ALB4)
Identifier: 23.1.7.5
Parent bin: Protein translocation > chloroplast > thylakoid membrane SRP insertion system
